EMBL GEMs Roseicitreum antarcticum CGMCC 1 8894: Exchange and demand reactions
Organism: Roseicitreum antarcticum CGMCC 1 8894
146 reactions.

Boundary reactions, extracellular space, both ways: D-Glucose; H2O; 2',3'-Cyclic AMP; 2',3'-Cyclic CMP; 2',3'-Cyclic GMP; 2',3'-Cyclic UMP; H+; 2-Phosphoglycolate; L-Leucine; 3'-AMP; 3'-cmp; 3'-GMP; 3-Methylbutanoic acid; 3'-UMP; 4-Hydroxybenzaldehyde; 4-Hydroxybenzoate; L-Alanine; Chloride; L-alanine-D-glutamate-meso-2,6-diaminoheptanedioate-D-alanine; Dextrin; L-Arabinose; Acetaldehyde; Acetate; Choline; Phosphate; Adenosine; Ammonium; L-Asparagine; D-Alanine; L-Glutamine; Glycine; L-Arginine; Maltose; N-Acetyl-D-glucosamine(anhydrous)N-Acetylmuramic acid; D Arabinose; Fe3+; L-Lysine; L-Aspartate; Potassium; L-Proline; Methanol; R R 2 3 Butanediol; Butanesulfonate; Butyrate (n-C4:0); Benzyl alcohol; Benzoate; Calcium; 1,5-Diaminopentane; Magnesium; Mn2+; Co2+; Zinc; Succinate; Formate; Oxalate; CO2; Cu2+; Cu+; O2; L-Glutamate; Diacetyl; Decanoate (n-C10:0); Dihydroxyacetone; D-Lactate; Dimethyl sulfide; Dimethyl sulfoxide; Deoxyribose; D-Serine; 1-deoxy-D-xylulose; D-Galacturonate; Ethanolamine; Ethanesulfonate; Ethanol; H2; Fe2+; Enterochelin; Fe-enterobactin; D-Fructose; L-Fucose; Sn-Glycero-3-phosphoethanolamine; D-Galactonate; D Galactarate; D-Galactarate; Reduced glutathione; D-Gluconate; D-Glucuronate; Glycerol 3-phosphate; Glycine betaine; Glycerol; Guanosine; Guanine; Hydrogen sulfide; Hexanesulfonate; L-Histidine; 4-Hydroxyphenylacetate; Hypoxanthine; Taurine; L-Isoleucine; Isethionic acid; KDO(2)-lipid IV(A); Lactose; KDO(2)-lipid (A); D-Malate; Maltoheptaose; D-Mannose 1-phosphate; L-Methionine; Molybdate; Undecaprenyl diphosphate; Methanesulfonate; NMN; Nitrite; Nitrate; Undecaprenyl diphosphate galactose-rhamnose-mannose-abequose-acetyl; Octanoate (n-C8:0); Phenylacetic acid; Phthiocerol dimycocerosate A (Mtb); Propionate (n-C3:0); L-Prolinylglycine; Putrescine; Pyruvate; Sulfate; L-Valine; Ribitol; Spermidine; D-Ribose; Salmochelin-S4-Fe-III; Salmochelin-S4; D-Sorbitol; Sulfite; Sucrose; Sulfoacetate; L-tartrate; Thiamin; Toluene; Trehalose; Thiosulfate; Undecaprenyl phosphate; Vanillin; Vanillate; D-Xylose; L-Xylulose.
Boundary reactions, cytosol, leaves the system: 2-Octaprenyl-6-hydroxyphenol; 5'-deoxyribose; Bis-molybdopterin guanine dinucleotide; Heme O; Siroheme.